# HCRT
Organism: Bos taurus
Protein name: Hypocretin neuropeptide precursor

Receptors in cell-cell communication lists:
HCRTR1 (Orexin/Hypocretin receptor type 1): listed by ConnectomeDB2025; inferred from the human pair; PMID 10498827, 11162621, 11250867, 11266181, 12208495, 12606634, 12702704, 14691055, 9491897
HCRTR2: listed by ConnectomeDB2025; inferred from the human pair; PMID 12208495, 12702704, 18599270, 9491897
NPFFR2: listed by ConnectomeDB2025; inferred from the human pair; PMID 12609745